One subsystem of EMBL GEMs Desulfovibrio bizertensis DSM 18034, a genome-scale metabolic model of Desulfovibrio bizertensis DSM 18034: 12 reactions and 8 genes.
The model file names no subsystems; reactions are grouped by the subsystem or pathway that their identifiers have in BiGG, VMH, KEGG or MetaCyc, so a group may be only a fragment of its pathway.

1. Sedoheptulose 1,7-bisphosphate D-glyceraldehyde-3-phosphate-lyase, EC 4.1.2.13
   Sedoheptulose 1,7-bisphosphate <-> Dihydroxyacetone phosphate + D-Erythrose 4-phosphate  (cytosol)

2. Transaldolase, EC 2.2.1.2
   Glyceraldehyde 3-phosphate + Sedoheptulose 7-phosphate <-> D-Erythrose 4-phosphate + D-Fructose 6-phosphate  (cytosol)
   Genes: WP_078684723.1

3. Transketolase, EC 2.2.1.1
   D-Erythrose 4-phosphate + D-Xylulose 5-phosphate <-> D-Fructose 6-phosphate + Glyceraldehyde 3-phosphate  (cytosol)
   Genes: WP_078685195.1

4. Transketolase, EC 2.2.1.1
   Alpha-D-Ribose 5-phosphate + D-Xylulose 5-phosphate <-> Glyceraldehyde 3-phosphate + Sedoheptulose 7-phosphate  (cytosol)
   Genes: WP_078685195.1

5. Glucose 6-phosphate dehydrogenase, EC 1.1.1.49
   D-Glucose 6-phosphate + NADP+ <-> 6-phospho-D-glucono-1,5-lactone + H+ + NADPH  (cytosol)
   Genes: WP_078686101.1

6. 6-phosphogluconolactonase, EC 3.1.1.31
   6-phospho-D-glucono-1,5-lactone + H2O -> 6-Phospho-D-gluconate + H+  (cytosol)
   Genes: WP_078685978.1

7. Phosphogluconate dehydrogenase, EC 1.1.1.44
   6-Phospho-D-gluconate + NADP+ -> CO2 + NADPH + D-Ribulose 5-phosphate  (cytosol)
   Genes: WP_078686100.1

8. Ribulose 5-phosphate 3-epimerase, EC 5.1.3.1
   D-Ribulose 5-phosphate <-> D-Xylulose 5-phosphate  (cytosol)
   Genes: WP_078684375.1

9. Ribose-5-phosphate isomerase, EC 5.3.1.6
   Alpha-D-Ribose 5-phosphate <-> D-Ribulose 5-phosphate  (cytosol)
   Genes: WP_078684980.1

10. Glucose 6 phosphate isomerase, EC 5.3.1.9
   D-Glucose 6-phosphate <-> Beta D glucose 6 phosphate  (cytosol)

11. Beta-D-Glucose-6-phosphate NADP+ 1-oxoreductase, EC 1.1.1.49
   NADP+ + Beta D glucose 6 phosphate -> 6-phospho-D-glucono-1,5-lactone + H+ + NADPH  (cytosol)
   Genes: WP_078686101.1

12. Sedoheptulose-bisphosphatase, EC 3.1.3.37
   H2O + Sedoheptulose 1,7-bisphosphate -> Phosphate + Sedoheptulose 7-phosphate  (cytosol)
   Genes: WP_078684689.1

Subsystem: Pentose phosphate pathway